Organism: Halomonas eurihalina. Proteins placed by automatic annotation (unreviewed entries).

Sub-pathway: 5-aminolevulinate from L-glutamyl-tRNA(Glu)
Step 1 of 2: glutamyl-tRNA reductase (EC 1.2.1.70). Genes: hemA (FZZ93_10365, A0A5D9D5A5)
  (S)-4-amino-5-oxopentanoate + tRNA(Glu) + NADP(+) = L-glutamyl-tRNA(Glu) + NADPH + H(+) [RHEA:12344]
Step 2 of 2: glutamate-1-semialdehyde 2,1-aminomutase (EC 5.4.3.8). Genes: hemL (FZZ93_14295, A0A5D9CU49)
  (S)-4-amino-5-oxopentanoate = 5-aminolevulinate [RHEA:14265]

Sub-pathway: coproporphyrinogen-III from 5-aminolevulinate
Step 1 of 4: porphobilinogen synthase (EC 4.2.1.24). Genes: hemB (FZZ93_10020, A0A5D9D8Y6)
  2 5-aminolevulinate = porphobilinogen + 2 H2O + H(+) [RHEA:24064]
Step 2 of 4: hydroxymethylbilane synthase (EC 2.5.1.61). Genes: hemC (FZZ93_12980, A0A5D9CXU9)
  4 porphobilinogen + H2O = hydroxymethylbilane + 4 NH4(+) [RHEA:13185]
Step 3 of 4: uroporphyrinogen-III synthase (EC 4.2.1.75). Genes: FZZ93_12985 (A0A5D9CZ00)
  hydroxymethylbilane = uroporphyrinogen III + H2O [RHEA:18965]
Step 4 of 4: uroporphyrinogen decarboxylase (EC 4.1.1.37). Genes: hemE (FZZ93_12625, A0A5D9CUQ6)
  uroporphyrinogen III + 4 H(+) = coproporphyrinogen III + 4 CO2 [RHEA:19865]

Sub-pathway: protoporphyrinogen-IX from coproporphyrinogen-III (AdoMet route)
Step 1 of 1: coproporphyrinogen dehydrogenase (EC 1.3.98.3). Genes: hemN (FZZ93_15750, A0A5D9CP80)
  coproporphyrinogen III + 2 S-adenosyl-L-methionine = protoporphyrinogen IX + 2 5'-deoxyadenosine + 2 L-methionine + 2 CO2 [RHEA:15425]

Sub-pathway: protoporphyrinogen-IX from coproporphyrinogen-III (O2 route)
Step 1 of 1: coproporphyrinogen oxidase (EC 1.3.3.3). Genes: hemF (FZZ93_15465, A0A5D9CU13)
  coproporphyrinogen III + O2 + 2 H(+) = protoporphyrinogen IX + 2 CO2 + 2 H2O [RHEA:18257]

Sub-pathway: protoporphyrin-IX from protoporphyrinogen-IX
Step 1 of 1. Genes: hemJ (FZZ93_14305, A0A5D9CXD1)
  protoporphyrinogen IX + 3 A = protoporphyrin IX + 3 AH2 [RHEA:62000]

Pathway: protoporphyrin-IX biosynthesis (porphyrin-containing compound metabolism) in Halomonas eurihalina.
